Phosphonate and phosphinate metabolism - Halomonas sp. R57-5
KEGG pathway ham00440
Organism: Halomonas sp. R57-5 (Prokaryotes > Bacteria > other Gammaproteobacteria > Halomonas)
Genes are placed on KEGG's reference pathway by orthology. The organism may not use every step.
Class: Metabolism > Metabolism of other amino acids

Natural products containing carbon-phosphorous bonds, so-called C-P compounds, are derivatives of phosphonate and phosphinate with substitution of alkyl group for hydrogen of phosphorus-hydrogen bonds. C-P compounds have been found in many organisms, but only protists and bacteria, mostly Actinobacteria, have biosynthetic capacity. A common reaction in the biosynthetic pathway is C-P bond forming reaction from phosphoenolpyruvate (PEP) to phosphonopyruvate (PnPy) catalyzed by PEP phosphomutase. 2-Aminoethylphosphonate (AEP) is the most abundant C-P compound in the natural world. AEP derivatives include phosphonoprotein, phosphonoglycan, and phosphonolipid. Other known C-P compounds are bioactive substances used in medicine (antibiotics) and agriculture (herbicide) such as fosfomycin, FR-33289, rhizocticin, and bialaphos.

## Reactions
Phosphonoacetaldehyde => Acetaldehyde. Phosphonoacetaldehyde + H2O <=> Acetaldehyde + Orthophosphate (R00747, EC 3.11.1.1). Catalysed by phosphonoacetaldehyde hydrolase: HALO0564.
2-Aminoethylphosphonate => Phosphonoacetaldehyde. 2-Aminoethylphosphonate + Pyruvate <=> Phosphonoacetaldehyde + L-Alanine (R04152, EC 2.6.1.37). Catalysed by 2-aminoethylphosphonate-pyruvate transaminase: HALO0563.
